Pathway: Lysosome - Streptomyces pristinaespiralis
KEGG pathway spri04142
Organism: Streptomyces pristinaespiralis (Prokaryotes > Bacteria > Actinomycetota > Streptomyces)
Derived from the reference map by orthology, which does not show that the pathway is active here.
Class: Cellular Processes > Transport and catabolism

Lysosomes are membrane-delimited organelles in animal cells serving as the cell's main digestive compartment to which all sorts of macromolecules are delivered for degradation. They contain more than 40 hydrolases in an acidic environment (pH of about 5). After synthesis in the ER, lysosomal enzymes are decorated with mannose-6-phosphate residues, which are recognized by mannose-6-phosphate receptors in the trans-Golgi network. They are packaged into clathrin-coated vesicles and are transported to late endosomes. Substances for digestion are acquired by the lysosomes via a series of processes including endocytosis, phagocytosis, and autophagy.

Genes:
* SPRI_1484: sulfatase modifying factor 1 [K13444; EC 1.8.3.7]
* SPRI_6924: membrane protein [K24915]
* SPRI_2334: glycosyl hydrolase [K01201; EC 3.2.1.45]
* SPRI_0736: beta-hexosaminidase [K12373; EC 3.2.1.52]
* SPRI_3026: beta-N-acetylglucosaminidase [K12373; EC 3.2.1.52]
* SPRI_4599: beta-N-acetylhexosaminidase [K12373; EC 3.2.1.52]
* SPRI_4756: beta-N-acetylhexosaminidase [K12373; EC 3.2.1.52]
* SPRI_0550: beta-mannosidase [K01192; EC 3.2.1.25]
* SPRI_6322: neuramidase [K01186; EC 3.2.1.18]
* SPRI_1498: hyaluronidase [K01197; EC 3.2.1.35]
* SPRI_4862: hyaluronidase [K01197; EC 3.2.1.35]
